Organism: Carica papaya
Source: MapMan bin assignment (PLAZA 5.0)

Core components (1):
Cpa.g.c42072

Essential co-factor components (14):
Cpa.g.sc26.317, Cpa.g.sc51.36, Cpa.g.sc74.56, Cpa.g.sc17.56, Cpa.g.sc13.210, Cpa.g.sc56.93, Cpa.g.sc4.99, Cpa.g.sc17.57, Cpa.g.c47879, Cpa.g.sc51.34, Cpa.g.sc30.93, Cpa.g.sc35.13, Cpa.g.c48158, Cpa.g.sc2293.2

Regulatory co-factor components (11):
Cpa.g.sc81.95, Cpa.g.sc3.154, Cpa.g.sc30.130, Cpa.g.sc8.72, Cpa.g.sc59.123, Cpa.g.sc5.349, Cpa.g.sc56.88, Cpa.g.sc132.6, Cpa.g.sc5.356, Cpa.g.sc3.102, Cpa.g.sc10.141

MapMan bin: RNA biosynthesis > organelle machinery > RNA polymerase activities > plastid-encoded RNA polymerase (PEP) complex
Identifier: 15.6.1.2
Parent bin: RNA biosynthesis > organelle machinery > RNA polymerase activities
Child terms with annotated genes: RNA biosynthesis > organelle machinery > RNA polymerase activities > plastid-encoded RNA polymerase (PEP) complex > core components (1); RNA biosynthesis > organelle machinery > RNA polymerase activities > plastid-encoded RNA polymerase (PEP) complex > essential co-factor components (14); RNA biosynthesis > organelle machinery > RNA polymerase activities > plastid-encoded RNA polymerase (PEP) complex > regulatory co-factor components (11)
